Organism: Hordeum vulgare
Source: MapMan bin assignment (PLAZA 5.0)

Genes assigned to this bin (1):
- Horvu_MOREX_4H01G045700

MapMan bin: Vesicle trafficking > post-Golgi trafficking > vesicle tethering > Golgin-mediated tethering > golgin (CASP)
Identifier: 22.3.4.10.2
Parent bin: Vesicle trafficking > post-Golgi trafficking > vesicle tethering > Golgin-mediated tethering
